Fatty acid metabolism in Bucco capensis

Class: Lipid metabolism. Proteins placed by automatic annotation (unreviewed entries).

Member: palmitoyl-CoA hydrolase (EC 3.1.2.2). Genes: Acot11 (BUCCAP_R11985, A0A7K9H804)
  hexadecanoyl-CoA + H2O = hexadecanoate + CoA + H(+) [RHEA:16645]
  tetradecanoyl-CoA + H2O = tetradecanoate + CoA + H(+) [RHEA:40119]
  dodecanoyl-CoA + H2O = dodecanoate + CoA + H(+) [RHEA:30135]
  butanoyl-CoA + H2O = butanoate + CoA + H(+) [RHEA:40111]
Other members. Genes: Tmem189 (BUCCAP_R10369, A0A7K9HAG4)
